A KEGG organism pathway
Organism: Tepidimonas taiwanensis (Prokaryotes > Bacteria > Betaproteobacteria > Tepidimonas)
The steps and any description are KEGG's general ones. This genome's genes are matched to them by orthology.

[Interactions and regulation (reference wiring, genes placed by orthology)]
- Orthophosphate is linked to the complex of pstB + pstA + pstC + LCC91_04970 [pstS] (relation type not given).
- Tungstate is linked to the complex of LCC91_02745 [tupC] + LCC91_02740 [tupB] + LCC91_02750 [tupA] (relation type not given).
- Lipopolysaccharide is linked to the complex of LCC91_10350 [wzt] + LCC91_10355 [wzm] (relation type not given).
- Alkanesulfonate is linked to LCC91_05030 [ssuA] (relation type not given).
- L-Glutamate/L-Aspartate is linked to the complex of LCC91_10995 [gltL] + LCC91_11005 [gltJ] + LCC91_11000 [gltK] + LCC91_11010 [gltI] (relation type not given).
- Lipo-oligosaccharide is linked to the complex of LCC91_13195 [nodI] + LCC91_13190 [nodJ] (relation type not given).
- Spermidine/Putrescine is linked to the complex of LCC91_12480 [potA] + LCC91_12475 [potB] + LCC91_12470 [potC] + LCC91_12485 [potD] (relation type not given).
- Fe3+ is linked to the complex of LCC91_07935 [afuC] + LCC91_07930 [afuB] + LCC91_03040 [afuA] (relation type not given).
- Molybdate is linked to the complex of LCC91_01450 [modC] + modB + modA (relation type not given).
- Lipoprotein is linked to the complex of LCC91_08260 [lolD]/LCC91_12015 [lolD] + LCC91_08265 [lolC_E_F]/LCC91_12020 [lolC_E_F] (relation type not given).
- Putrescine is linked to the complex of LCC91_12210 [potI] + potA + LCC91_12195 [potF] + LCC91_12205 [potH] (relation type not given).
- L-Arginine/L-Ornithine is linked to the complex of LCC91_05195 [aotP] + LCC91_05210 [aotQ] + LCC91_05205 [aotM] + LCC91_05215 [aotJ] (relation type not given).
- Lipopolysaccharide is linked to the complex of lptB + lptG + lptF (relation type not given).
- Maltose/Maltodextrin is linked to ugpC (relation type not given).
- Galactose oligosaccharide/Cyclomaltodextrin/Maltodextrin is linked to ugpC (relation type not given).
- L-Valine/L-Leucine/L-Isoleucine is linked to the complex of LCC91_04020 [livF] group (LCC91_04020 [livF], LCC91_08105 [livF], LCC91_12390 [livF], LCC91_13110 [livF]) + LCC91_12385 [livG] group (LCC91_12385 [livG], LCC91_04015 [livG], LCC91_08110 [livG], LCC91_13130 [livG]) + LCC91_04010 [livM]/LCC91_08115 [livM]/LCC91_13120 [livM] + LCC91_04005 [livH] group (LCC91_04005 [livH], LCC91_08120 [livH], LCC91_12380 [livH], LCC91_13125 [livH]) + LCC91_02945 [livK] group (LCC91_02945 [livK], LCC91_04000 [livK], LCC91_06210 [livK], LCC91_06545 [livK], LCC91_12375 [livK], LCC91_13115 [livK]) (relation type not given).
- Melibiose/Raffinose/Isomaltotriose is linked to ugpC (relation type not given).
- Mannitol/D-Sorbitol is linked to ugpC (relation type not given).
- Urea is linked to the complex of urtE + urtD + urtC + urtB + urtA (relation type not given).
- Sucrose/Maltose/alpha,alpha-Trehalose is linked to ugpC (relation type not given).
- Cellobiose is linked to ugpC (relation type not given).
- alpha-1,5-L-Arabinobiose/alpha-1,5-L-Arabinotriose/alpha-1,5-L-Arabinotetraose is linked to ugpC (relation type not given).
- Chitobiose is linked to ugpC (relation type not given).
- Phospholipid is linked to the complex of LCC91_10165 [mlaF] + mlaE/LCC91_03770 [mlaE] + LCC91_10145 [mlaC] + mlaD/LCC91_03775 [mlaD] + LCC91_10140 [mlaB] (relation type not given).
- Coelichelin/Fe-enterobactin is linked to LCC91_06135 [fepC] (relation type not given).
- D-Glucose/D-Mannose is linked to the complex of ugpC + LCC91_12795 [gtsC] + LCC91_12790 [gtsB] + LCC91_12785 [gtsA] (relation type not given).
- Adenosine/Inosine/Uridine is linked to the complex of LCC91_01860 [bmpA]/LCC91_09450 [bmpA] + LCC91_01855 [nupC]/LCC91_09470 [nupC] + LCC91_01845 [nupA]/LCC91_09460 [nupA] + LCC91_01850 [nupB]/LCC91_09465 [nupB] (relation type not given).
- D-Fructose is linked to the complex of LCC91_12860 [frcA] + LCC91_12855 [frcC] + LCC91_12850 [frcB] (relation type not given).
- sn-Glycerol 3-phosphate is linked to the complex of ugpC + ugpE + ugpA + ugpB (relation type not given).

[Genes]
- LCC91_02750: substrate-binding domain-containing protein [K05772]
- LCC91_02740: ABC transporter permease [K05773]
- LCC91_02745: ATP-binding cassette domain-containing protein [K06857; EC 7.3.2.6]
- LCC91_05030: hypothetical protein [K15553]
- modA (LCC91_01440): molybdate ABC transporter substrate-binding protein [K02020]
- modB (LCC91_01445): molybdate ABC transporter permease subunit [K02018]
- LCC91_01450: ABC transporter ATP-binding protein [K02017; EC 7.3.2.5]
- LCC91_03040: Fe(3+) ABC transporter substrate-binding protein [K02012]
- LCC91_07930: iron ABC transporter permease [K02011]
- LCC91_07935: ABC transporter ATP-binding protein [K02010; EC 7.2.2.7]
- LCC91_12485: extracellular solute-binding protein [K11069]
- LCC91_12470: ABC transporter permease [K11070]
- LCC91_12475: ABC transporter permease [K11071]
- LCC91_12480: ABC transporter ATP-binding protein [K11072; EC 7.6.2.11]
- LCC91_12195: extracellular solute-binding protein [K11073]
- LCC91_12210: ABC transporter permease subunit [K11074]
- LCC91_12205: ABC transporter permease subunit [K11075]
- potA (LCC91_12200): polyamine ABC transporter ATP-binding protein [K11076; EC 7.6.2.16]
- ugpC (LCC91_12800): sn-glycerol-3-phosphate ABC transporter ATP-binding protein UgpC [K10112; EC 7.5.2.-]
- LCC91_10145: ABC transporter substrate-binding protein [K07323]
- LCC91_03775: MlaD family protein [K02067]
- mlaD (LCC91_10155): outer membrane lipid asymmetry maintenance protein MlaD [K02067]
- LCC91_03770: ABC transporter permease [K02066]
- mlaE (LCC91_10160): lipid asymmetry maintenance ABC transporter permease subunit MlaE [K02066]
- LCC91_10140: STAS domain-containing protein [K07122]
- LCC91_10165: ABC transporter ATP-binding protein [K02065]
- LCC91_01860: BMP family ABC transporter substrate-binding protein [K07335]
- LCC91_09450: BMP family ABC transporter substrate-binding protein [K07335]
- LCC91_01850: ABC transporter permease [K23535]
- LCC91_09465: ABC transporter permease [K23535]
- LCC91_01855: ABC transporter permease [K23536]
- LCC91_09470: ABC transporter permease [K23536]
- LCC91_01845: ABC transporter ATP-binding protein [K23537]
- LCC91_09460: ABC transporter ATP-binding protein [K23537]
- LCC91_12785: ABC transporter substrate-binding protein [K17315]
- LCC91_12790: sugar ABC transporter permease [K17316]
- LCC91_12795: carbohydrate ABC transporter permease [K17317]
- LCC91_12850: sugar ABC transporter substrate-binding protein [K10552]
- LCC91_12855: ABC transporter permease [K10553]
- LCC91_12860: ATP-binding cassette domain-containing protein [K10554]
- ugpB (LCC91_00560): sn-glycerol-3-phosphate ABC transporter substrate-binding protein UgpB [K05813]
- ugpA (LCC91_00555): sn-glycerol-3-phosphate ABC transporter permease UgpA [K05814]
- ugpE (LCC91_00550): sn-glycerol-3-phosphate ABC transporter permease UgpE [K05815]
- ugpC (LCC91_00545): sn-glycerol-3-phosphate ABC transporter ATP-binding protein UgpC [K05816; EC 7.6.2.10]
- LCC91_04970: PstS family phosphate ABC transporter substrate-binding protein [K02040]
- pstC (LCC91_04965): phosphate ABC transporter permease subunit PstC [K02037]
- pstA (LCC91_04960): phosphate ABC transporter permease PstA [K02038]
- pstB (LCC91_04955): phosphate ABC transporter ATP-binding protein PstB [K02036; EC 7.3.2.1]
- LCC91_11010: amino acid ABC transporter substrate-binding protein [K10001]
- LCC91_11000: amino acid ABC transporter permease [K10002]
- LCC91_11005: amino acid ABC transporter permease [K10003]
- LCC91_10995: amino acid ABC transporter ATP-binding protein [K10004; EC 7.4.2.1]
- LCC91_05215: ABC transporter substrate-binding protein [K10022]
- LCC91_05205: ABC transporter permease [K10023]
- LCC91_05210: ABC transporter permease [K10024]
- LCC91_05195: ATP-binding cassette domain-containing protein [K10025; EC 7.4.2.1]
- LCC91_02945: ABC transporter substrate-binding protein [K01999]
- LCC91_04000: branched-chain amino acid ABC transporter substrate-binding protein [K01999]
- LCC91_06210: branched-chain amino acid ABC transporter substrate-binding protein [K01999]
- LCC91_06545: branched-chain amino acid ABC transporter substrate-binding protein [K01999]
- LCC91_12375: ABC transporter substrate-binding protein [K01999]
- LCC91_13115: ABC transporter substrate-binding protein [K01999]
- LCC91_04005: branched-chain amino acid ABC transporter permease [K01997]
- LCC91_08120: branched-chain amino acid ABC transporter permease [K01997]
- LCC91_12380: branched-chain amino acid ABC transporter permease [K01997]
- LCC91_13125: branched-chain amino acid ABC transporter permease [K01997]
- LCC91_04010: branched-chain amino acid ABC transporter permease [K01998]
- LCC91_08115: ABC transporter ATP-binding protein [K01998]
- LCC91_12385: branched-chain amino acid ABC transporter ATP-binding protein/permease [K01995]
- LCC91_13120: branched-chain amino acid ABC transporter permease [K01998]
- LCC91_04015: ABC transporter ATP-binding protein [K01995]
- LCC91_08110: ABC transporter ATP-binding protein [K01995]
- LCC91_13130: ABC transporter ATP-binding protein [K01995]
- LCC91_04020: ABC transporter ATP-binding protein [K01996]
- LCC91_08105: ABC transporter ATP-binding protein [K01996]
- LCC91_12390: ABC transporter ATP-binding protein [K01996]
- LCC91_13110: ABC transporter ATP-binding protein [K01996]
- urtA (LCC91_04570): urea ABC transporter substrate-binding protein [K11959]
- urtB (LCC91_04575): urea ABC transporter permease subunit UrtB [K11960]
- urtC (LCC91_04580): urea ABC transporter permease subunit UrtC [K11961]
- urtD (LCC91_04585): urea ABC transporter ATP-binding protein UrtD [K11962]
- urtE (LCC91_04590): urea ABC transporter ATP-binding subunit UrtE [K11963]
- LCC91_05725: extracellular solute-binding protein [K13893]
- LCC91_05720: ABC transporter permease subunit [K13894]
- LCC91_05715: ABC transporter permease [K13895]
- LCC91_05710: dipeptide ABC transporter ATP-binding protein [K13896]
- LCC91_06135: ABC transporter ATP-binding protein [K23188; EC 7.2.2.17, 7.2.2.-]
- LCC91_10355: ABC transporter permease [K09690]
- LCC91_10350: ABC transporter ATP-binding protein [K09691; EC 7.5.2.14]
- LCC91_13190: ABC transporter permease [K09694]
- LCC91_13195: ATP-binding cassette domain-containing protein [K09695]
- LCC91_08265: lipoprotein-releasing ABC transporter permease subunit [K09808]
- LCC91_12020: ABC transporter permease [K09808]
- LCC91_08260: ATP-binding cassette domain-containing protein [K09810; EC 7.6.2.-]
- LCC91_12015: ABC transporter ATP-binding protein [K09810; EC 7.6.2.-]
- lptF (LCC91_06230): LPS export ABC transporter permease LptF [K07091]
- lptG (LCC91_06235): LPS export ABC transporter permease LptG [K11720]
- lptB (LCC91_12425): LPS export ABC transporter ATP-binding protein [K06861; EC 7.5.2.5]
- msbA (LCC91_02305): lipid A export permease/ATP-binding protein MsbA [K11085; EC 7.5.2.6]
- LCC91_11020: ABC transporter ATP-binding protein/permease [K24821]

This pathway is ABC transporters - Tepidimonas taiwanensis.
KEGG pathway ttw02010
Class: Environmental Information Processing > Membrane transport
